IMP biosynthesis via salvage pathway in Desulfocurvibacter africanus subsp. africanus str. Walvis Bay

Class: Purine metabolism. Proteins placed by automatic annotation (unreviewed entries).

Sub-pathway: IMP from hypoxanthine
Step 1 of 1: hypoxanthine phosphoribosyltransferase (EC 2.4.2.8). Genes: Desaf_2101 (F3Z3X8)
  GMP + diphosphate = guanine + 5-phospho-alpha-D-ribose 1-diphosphate [RHEA:25424]
  IMP + diphosphate = hypoxanthine + 5-phospho-alpha-D-ribose 1-diphosphate [RHEA:17973]
